Organism: Mycobacterium shinjukuense. Proteins placed by automatic annotation (unreviewed entries).

Other members. Genes: lspA (MSHI_16540, A0A7I7MND7)

Pathway: lipoprotein biosynthesis (signal peptide cleavage) (protein modification) in Mycobacterium shinjukuense.
